Predicted complex PWP2-XRN1
Organism: Homo sapiens
Complex Portal accession: CPX-13682

Components:
- PWP2 (Periodic tryptophan protein 2 homolog, UniProt Q15269)
- XRN1 (5'-3' exoribonuclease 1, UniProt Q8IZH2)

hu.MAP: huMAP3_01210.1
Evidence: machine learning method evidence used in automatic assertion (ECO:0008004)